# Nucleotide metabolism > deoxynucleotides > catabolism > deoxyuridine triphosphatase (DUT)

Organism: Citrus clementina
Source: MapMan bin assignment (PLAZA 5.0)

Genes assigned to this bin (2):
- LOC18040513 (deoxyuridine 5'-triphosphate nucleotidohydrolase)
- LOC18055282 (deoxyuridine 5'-triphosphate nucleotidohydrolase)

Identifier: 6.3.3.2
Parent bin: Nucleotide metabolism > deoxynucleotides > catabolism
